Organism: Panicum hallii
Source: MapMan bin assignment (PLAZA 5.0)

Factor (1):
Pahal.5G210500

Factor (3):
Pahal.1G301100, Pahal.1G301500, Pahal.9G080300

Factor (1):
Pahal.2G342500

MapMan bin: Photosynthesis > photophosphorylation > ATP synthase complex > assembly
Identifier: 1.1.9.3
Parent bin: Photosynthesis > photophosphorylation > ATP synthase complex
Child terms with annotated genes: Photosynthesis > photophosphorylation > ATP synthase complex > assembly > assembly factor (CGL160) (1); Photosynthesis > photophosphorylation > ATP synthase complex > assembly > assembly factor (BFA1) (3); Photosynthesis > photophosphorylation > ATP synthase complex > assembly > assembly factor (BFA3) (1)
